Aminoacyl-tRNA synthetases in Mucinivorans hirudinis

Genome GCA_000723505.1 (Bacteroidota); 19 of 26 orthologous groups present.

- AlaS, Alanyl-tRNA synthetase (COG0013; EC 6.1.1.7): BN938_1906 (CDN31985.1, 860 aa)
- AsnS, Aspartyl/asparaginyl-tRNA synthetase (COG0017; EC 6.1.1.22): BN938_1119 (CDN31214.1, 461 aa)
- ArgS, Arginyl-tRNA synthetase (COG0018; EC 6.1.1.19): BN938_2590 (CDN32660.1, 587 aa)
- AspS, Aspartyl-tRNA synthetase (COG0173; EC 6.1.1.12): BN938_2834 (CDN32900.1, 580 aa)
- CysS, Cysteinyl-tRNA synthetase (COG0215; EC 6.1.1.16): BN938_1492 (CDN31579.1, 491 aa)
- GRS1, Glycyl-tRNA synthetase (COG0423; EC 6.1.1.14): BN938_0236 (CDN30342.1, 532 aa)
- HisS, Histidyl-tRNA synthetase (COG0124; EC 6.1.1.21): BN938_0804 (CDN30905.1, 451 aa)
- IleS, Isoleucyl-tRNA synthetase (COG0060; EC 6.1.1.5): BN938_1907 (CDN31986.1, 1105 aa)
- LeuS, Leucyl-tRNA synthetase (COG0495; EC 6.1.1.4): BN938_1454 (CDN31541.1, 893 aa)
- LysU, Lysyl-tRNA synthetase (class II) (COG1190; EC 6.1.1.6): BN938_2020 (CDN32093.1, 573 aa)
- MetG, Methionyl-tRNA synthetase (COG0143; EC 6.1.1.10): BN938_0263 (CDN30369.1, 675 aa)
- PheS, Phenylalanyl-tRNA synthetase alpha subunit (COG0016; EC 6.1.1.20): BN938_0174 (CDN30280.1, 340 aa)
- PheT, Phenylalanyl-tRNA synthetase beta subunit (COG0072; EC 6.1.1.20): BN938_1141 (CDN31236.1, 811 aa)
- ProS, Prolyl-tRNA synthetase (COG0442; EC 6.1.1.15): BN938_2039 (CDN32112.1, 494 aa)
- SerS, Seryl-tRNA synthetase (COG0172; EC 6.1.1.11): BN938_1179 (CDN31273.1, 423 aa)
- TrpS, Tryptophanyl-tRNA synthetase (COG0180; EC 6.1.1.2): BN938_1303 (CDN31392.1, 329 aa)
- TyrS, Tyrosyl-tRNA synthetase (COG0162; EC 6.1.1.1): BN938_0787 (CDN30891.1, 429 aa)
- ThrS, Threonyl-tRNA synthetase (COG0441; EC 6.1.1.3): BN938_1924 (CDN32002.1, 645 aa)
- ValS, Valyl-tRNA synthetase (COG0525; EC 6.1.1.9): BN938_0242 (CDN30348.1, 873 aa)
Not found in this genome: GatA (COG0154), GatB (COG0064), GatC (COG0721), GlyS (COG0751), GlyQ (COG0752), LysS (COG1384), SepRS (COG2024)
